Path2Models BMID000000141095: Biosynthesis of unsaturated fatty acids
Organism: Trypanosoma cruzi (strain CL Brener)
20 reactions and 15 genes.
The model assigns no subsystems; reactions are grouped by the KEGG pathway of their KEGG reaction, so a group may be only a fragment of its pathway. Arrows are two-way because the pipeline did not curate directions.

1. R07762, EC 2.3.1.179, 2.3.1.199, 2.3.1.41
   CO(2) + 3-Oxostearoyl-[acp] + holo-[acyl-carrier protein] <=> carboxyacetyl-[acyl-carrier protein] + palmitoyl-[acyl-carrier protein]  (intracellular)
   Genes: 504157_20

2. R07763, EC 1.1.1.100
   H(+) + 3-Oxostearoyl-[acp] + NADPH <=> 3-Hydroxyoctadecanoyl-[acp] + NADP(+)  (intracellular)
   Genes: 511627_150

3. R07764, EC 4.2.1.134
   H2O + (2E)-Octadecenoyl-[acp] <=> 3-Hydroxyoctadecanoyl-[acp]  (intracellular)
   Genes: 511635_40

4. R07759, EC 1.1.1.-, 1.1.1.211, 1.1.1.330
   H(+) + 3-oxooctadecanoyl-CoA(4-) + NADPH <=> 3-hydroxyoctadecanoyl-CoA(4-) + NADP(+)  (intracellular)
   Genes: 511627_150

5. R07760, EC 4.2.1.-, 4.2.1.134, 4.2.1.17, 4.2.1.74
   H2O + trans-2-octadecenoyl-CoA(4-) <=> 3-hydroxyoctadecanoyl-CoA(4-)  (intracellular)
   Genes: 511635_40

6. R07761, EC 1.3.1.-, 1.3.1.38
   H(+) + NADPH + trans-2-octadecenoyl-CoA(4-) <=> stearoyl-CoA(4-) + NADP(+)  (intracellular)
   Genes: 457251_10

7. steroyl-CoA,hydrogen-donor:oxygen oxidoreductase, EC 1.14.19.1
   2 H(+) + 2 ferrocytochrome b5 + stearoyl-CoA(4-) + dioxygen <=> 2 ferricytochrome b5 + 2 H2O + oleoyl-CoA(4-)  (intracellular)
   Genes: 509239_10

8. R08273, EC 3.1.2.-
   H2O + (13Z,16Z)-Docosadi-13,16-enoyl-CoA <=> 2 H(+) + CoA + 13,16-Docosadienoic acid  (intracellular)
   Genes: 504149_55

9. R08188, EC 3.1.2.-
   H(+) + CoA + nervonate <=> (Z)-15-tetracosenoyl-CoA + H2O  (intracellular)
   Genes: 504149_55

10. R08187, EC 3.1.2.-
   H(+) + erucate + CoA <=> (13Z)-docos-13-enoyl-CoA + H2O  (intracellular)
   Genes: 504149_55

11. R08186, EC 3.1.2.-
   H(+) + CoA + gondoate <=> (11Z)-eicos-11-enoyl-CoA + H2O  (intracellular)
   Genes: 504149_55

12. R08185, EC 3.1.2.-
   H(+) + CoA + lignocerate <=> tetracosanoyl-CoA + H2O  (intracellular)
   Genes: 504149_55

13. R08184, EC 3.1.2.-
   H(+) + CoA + behenate <=> behenoyl-CoA + H2O  (intracellular)
   Genes: 504149_55

14. R08191, EC 3.1.2.-
   H2O + (7Z,10Z,13Z,16Z)-Docosatetraenoyl-CoA <=> 2 H(+) + CoA + adrenic acid  (intracellular)
   Genes: 504149_55

15. R08190, EC 3.1.2.-
   H2O + (11Z,14Z)-icosa-11,14-dienoyl-CoA <=> H(+) + eicosadienoate + CoA  (intracellular)
   Genes: 504149_55

16. R08189, EC 3.1.2.-
   H2O + (7Z,10Z,13Z,16Z,19Z)-Docosapentaenoyl-CoA <=> 2 H(+) + CoA + all-cis-7,10,13,16,19-docosapentaenoate  (intracellular)
   Genes: 504149_55

17. R08192, EC 3.1.2.-
   H2O + eicosatrienoyl-CoA <=> H(+) + CoA + eicosatrienoate  (intracellular)
   Genes: 504149_55

18. R07765, EC 1.3.1.93
   H(+) + NADH(2-) + (2E)-Octadecenoyl-[acp] <=> Octadecanoyl-[acyl-carrier protein] + NAD(+)  (intracellular)
   Genes: 457251_10

19. Acyl-[acyl-carrier-protein],hydrogen-donor:oxygen oxidoreductase, EC 1.14.19.2
   Oleoyl-[acyl-carrier protein] + 2 H2O + an oxidized electron acceptor <=> Octadecanoyl-[acyl-carrier protein] + AH2 + dioxygen  (intracellular)
   Genes: 509239_10

20. Palmitoyl-CoA hydrolase, EC 3.1.2.2, 3.1.2.22
   H2O + palmitoyl-CoA <=> H(+) + palmitate + CoA  (intracellular)
   Genes: 503575_50 or 504089_40 or 504177_10 or 504177_20 or 506261_10 or 506829_100 or 510151_10 or 510943_33 or 511581_10

Genes: 504157_20, 511627_150, 504149_55, 511635_40, 457251_10, 509239_10, 503575_50, 504089_40, 504177_10, 504177_20, 506261_10, 506829_100, 510151_10, 510943_33, 511581_10